Pathway: Aminoacyl-tRNA biosynthesis - Alteromonas stellipolaris R10SW13
KEGG pathway aaw00970
Organism: Alteromonas stellipolaris R10SW13 (Prokaryotes > Bacteria > other Gammaproteobacteria > Alteromonas)
The steps and any description are KEGG's general ones. This genome's genes are matched to them by orthology.
Class: Genetic Information Processing > Translation

Reactions
- L-Tyrosine => L-Tyrosyl-tRNA(Tyr). ATP + L-Tyrosine + tRNA(Tyr) <=> AMP + Diphosphate + L-Tyrosyl-tRNA(Tyr) (R02918, EC 6.1.1.1). Catalysed by tyrosyl-tRNA synthetase: AVL56_15850.
- L-Arginine => L-Arginyl-tRNA(Arg). ATP + L-Arginine + tRNA(Arg) <=> AMP + Diphosphate + L-Arginyl-tRNA(Arg) (R03646, EC 6.1.1.19). Catalysed by arginyl-tRNA synthetase: AVL56_09655.
- L-Asparagine => L-Asparaginyl-tRNA(Asn). ATP + L-Asparagine + tRNA(Asn) <=> AMP + Diphosphate + L-Asparaginyl-tRNA(Asn) (R03648, EC 6.1.1.22). Catalysed by asparaginyl-tRNA synthetase: AVL56_08435.
- L-Cysteine => L-Cysteinyl-tRNA(Cys). ATP + L-Cysteine + tRNA(Cys) <=> AMP + Diphosphate + L-Cysteinyl-tRNA(Cys) (R03650, EC 6.1.1.16). Catalysed by cysteinyl-tRNA synthetase: AVL56_12460.
- L-Glutamine => Glutaminyl-tRNA. ATP + L-Glutamine + tRNA(Gln) <=> AMP + Diphosphate + Glutaminyl-tRNA (R03652, EC 6.1.1.18). Catalysed by glutaminyl-tRNA synthetase: AVL56_10675.
- Glycine => Glycyl-tRNA(Gly). ATP + Glycine + tRNA(Gly) <=> AMP + Diphosphate + Glycyl-tRNA(Gly) (R03654, EC 6.1.1.14). Catalysed by glycyl-tRNA synthetase alpha chain: AVL56_00040; glycyl-tRNA synthetase beta chain: glyS (AVL56_00035).
- L-Histidine => L-Histidyl-tRNA(His). ATP + L-Histidine + tRNA(His) <=> AMP + Diphosphate + L-Histidyl-tRNA(His) (R03655, EC 6.1.1.21). Catalysed by histidyl-tRNA synthetase: AVL56_13665.
- L-Isoleucine => L-Isoleucyl-tRNA(Ile). ATP + L-Isoleucine + tRNA(Ile) <=> AMP + Diphosphate + L-Isoleucyl-tRNA(Ile) (R03656, EC 6.1.1.5). Catalysed by isoleucyl-tRNA synthetase: ileS (AVL56_13465).
- L-Leucine => L-Leucyl-tRNA. ATP + L-Leucine + tRNA(Leu) <=> AMP + Diphosphate + L-Leucyl-tRNA (R03657, EC 6.1.1.4). Catalysed by leucyl-tRNA synthetase: leuS (AVL56_06430).
- L-Lysine => L-Lysyl-tRNA. ATP + L-Lysine + tRNA(Lys) <=> AMP + Diphosphate + L-Lysyl-tRNA (R03658, EC 6.1.1.6). Catalysed by lysyl-tRNA synthetase, class II: AVL56_09610.
- L-Methionine => L-Methionyl-tRNA. ATP + L-Methionine + tRNA(Met) <=> AMP + Diphosphate + L-Methionyl-tRNA (R03659, EC 6.1.1.10). Catalysed by methionyl-tRNA synthetase: metG (AVL56_12430).
- L-Methionyl-tRNA + 10-Formyltetrahydrofolate <=> Tetrahydrofolate + N-Formylmethionyl-tRNA (R03940, EC 2.1.2.9). Catalysed by methionyl-tRNA formyltransferase: fmt (AVL56_00095).
- L-Phenylalanine => L-Phenylalanyl-tRNA(Phe). ATP + L-Phenylalanine + tRNA(Phe) <=> AMP + Diphosphate + L-Phenylalanyl-tRNA(Phe) (R03660, EC 6.1.1.20). Catalysed by phenylalanyl-tRNA synthetase alpha chain: AVL56_07335; phenylalanyl-tRNA synthetase beta chain: pheT (AVL56_07330).
- L-Proline => L-Prolyl-tRNA(Pro). ATP + L-Proline + tRNA(Pro) <=> AMP + Diphosphate + L-Prolyl-tRNA(Pro) (R03661, EC 6.1.1.15). Catalysed by prolyl-tRNA synthetase: AVL56_13600.
- L-Serine => L-Seryl-tRNA(Ser). ATP + L-Serine + tRNA(Ser) <=> AMP + Diphosphate + L-Seryl-tRNA(Ser) (R03662, EC 6.1.1.11). Catalysed by seryl-tRNA synthetase: AVL56_05570.
- L-Threonine => L-Threonyl-tRNA(Thr). ATP + L-Threonine + tRNA(Thr) <=> AMP + Diphosphate + L-Threonyl-tRNA(Thr) (R03663, EC 6.1.1.3). Catalysed by threonyl-tRNA synthetase: thrS (AVL56_07490).
- L-Tryptophan => L-Tryptophanyl-tRNA(Trp). ATP + L-Tryptophan + tRNA(Trp) <=> AMP + Diphosphate + L-Tryptophanyl-tRNA(Trp) (R03664, EC 6.1.1.2). Catalysed by tryptophanyl-tRNA synthetase: AVL56_01965.
- L-Valine => L-Valyl-tRNA(Val). ATP + L-Valine + tRNA(Val) <=> AMP + Diphosphate + L-Valyl-tRNA(Val) (R03665, EC 6.1.1.9). Catalysed by valyl-tRNA synthetase: AVL56_16040.
- L-Aspartate => L-Aspartyl-tRNA(Asp). tRNA(Asp) + L-Aspartate + ATP <=> L-Aspartyl-tRNA(Asp) + Diphosphate + AMP (R05577, EC 6.1.1.12). Catalysed by aspartyl-tRNA synthetase: AVL56_08975.
- L-Glutamate => L-Glutamyl-tRNA(Glu). tRNA(Glu) + L-Glutamate + ATP <=> L-Glutamyl-tRNA(Glu) + Diphosphate + AMP (R05578, EC 6.1.1.17). Catalysed by glutamyl-tRNA synthetase: AVL56_08305.
- L-Serine => L-Seryl-tRNA(Sec). ATP + L-Serine + tRNA(Sec) <=> AMP + Diphosphate + L-Seryl-tRNA(Sec) (R08218, EC 6.1.1.11). Catalysed by seryl-tRNA synthetase: AVL56_05570.

Other genes on the map
- AVL56_08300: tRNA-Ala [K14218]
- AVL56_13110: tRNA-Ala [K14218]
- AVL56_16555: tRNA-Ala [K14218]
- AVL56_00380: tRNA-Arg [K14219]
- AVL56_04965: tRNA-Arg [K14219]
- AVL56_09900: tRNA-Arg [K14219]
- AVL56_09905: tRNA-Arg [K14219]
- AVL56_13575: tRNA-Arg [K14219]
- AVL56_09350: tRNA-Asn [K14220]
- AVL56_09355: tRNA-Asn [K14220]
- AVL56_07035: tRNA-Asp [K14221]
- AVL56_07040: tRNA-Asp [K14221]
- AVL56_07045: tRNA-Asp [K14221]
- AVL56_07050: tRNA-Asp [K14221]
- AVL56_05445: tRNA-Cys [K14222]
- AVL56_07870: tRNA-Gln [K14223]
- AVL56_07925: tRNA-Gln [K14223]
- AVL56_07930: tRNA-Gln [K14223]
- AVL56_08295: tRNA-Glu [K14224]
- AVL56_02225: tRNA-Gly [K14225]
- AVL56_02230: tRNA-Gly [K14225]
- AVL56_05450: tRNA-Gly [K14225]
- AVL56_17145: tRNA-Gly [K14225]
- AVL56_13570: tRNA-His [K14226]
- AVL56_13105: tRNA-Ile [K14227]
- AVL56_16550: tRNA-Ile [K14227]
- AVL56_05440: tRNA-Leu [K14228]
- AVL56_06380: tRNA-Leu [K14228]
- AVL56_07920: tRNA-Leu [K14228]
- AVL56_13565: tRNA-Leu [K14228]
- AVL56_16135: tRNA-Leu [K14228]
- AVL56_08905: tRNA-Lys [K14229]
- AVL56_08910: tRNA-Lys [K14229]
- AVL56_08915: tRNA-Lys [K14229]
- AVL56_04425: tRNA-Met [K14230]
- AVL56_07915: tRNA-Met [K14230]
- AVL56_11345: tRNA-Met [K14230]
- AVL56_11350: tRNA-Met [K14230]
- AVL56_01485: tRNA-Phe [K14231]
- AVL56_12410: tRNA-Pro [K14232]
- AVL56_13560: tRNA-Pro [K14232]
- AVL56_13580: tRNA-Pro [K14232]
- AVL56_05485: tRNA-Ser [K14233]
- AVL56_05495: tRNA-Ser [K14233]
- AVL56_05535: tRNA-Ser [K14233]
- AVL56_08895: tRNA-Ser [K14233]
- AVL56_09910: tRNA-Ser [K14233]
- AVL56_02350: tRNA-Thr [K14234]
- AVL56_17140: tRNA-Thr [K14234]
- AVL56_17155: tRNA-Thr [K14234]
- AVL56_09690: tRNA-Trp [K14235]
- AVL56_18010: tRNA-Trp [K14235]
- AVL56_17150: tRNA-Tyr [K14236]
- AVL56_07680: tRNA-Val [K14237]
- AVL56_08310: tRNA-Val [K14237]
- AVL56_08315: tRNA-Val [K14237]
- AVL56_08320: tRNA-Val [K14237]
